Organism: Paenibacillus stellifer. Proteins placed by automatic annotation (unreviewed entries).

Sub-pathway: (S)-malate from fumarate
Step 1 of 1: fumarate hydratase (EC 4.2.1.2). Genes: fumC (PSTEL_08470, A0A089LV43)
  (S)-malate = fumarate + H2O [RHEA:12460]

Sub-pathway: oxaloacetate from (S)-malate (quinone route)
Step 1 of 1: malate dehydrogenase (quinone) (EC 1.1.5.4). Genes: mqo (PSTEL_26420, A0A089M3N7)
  (S)-malate + a quinone = a quinol + oxaloacetate [RHEA:46012]

Sub-pathway: isocitrate from oxaloacetate
Step 1 of 2: citrate synthase (unknown stereospecificity) (EC 2.3.3.16); citrate (Si)-synthase (EC 2.3.3.1). Genes: PSTEL_10045 (A0A089LVY8)
  oxaloacetate + acetyl-CoA + H2O = citrate + CoA + H(+) [RHEA:16845]
Step 2 of 2: aconitate hydratase (EC 4.2.1.3). Genes: PSTEL_03405 (A0A089LSX4)
  citrate = D-threo-isocitrate [RHEA:10336]

Sub-pathway: succinate from succinyl-CoA (ligase route)
Step 1 of 1: succinate--CoA ligase (ADP-forming) (EC 6.2.1.5); succinate--CoA ligase (GDP-forming) (EC 6.2.1.4). Genes: sucC (PSTEL_16510, A0A089LWG4), sucD (PSTEL_16505, A0A089N6U6)
  succinate + ATP + CoA = succinyl-CoA + ADP + phosphate [RHEA:17661]
  GTP + succinate + CoA = succinyl-CoA + GDP + phosphate [RHEA:22120]

Pathway: tricarboxylic acid cycle (carbohydrate metabolism) in Paenibacillus stellifer.
